Tetrahydrofolate biosynthesis in Thiohalorhabdus denitrificans

Class: Cofactor biosynthesis. Proteins placed by automatic annotation (unreviewed entries).

Sub-pathway: 2-amino-4-hydroxy-6-hydroxymethyl-7,8-dihydropteridine diphosphate from 7,8-dihydroneopterin triphosphate
Step 3 of 4: dihydroneopterin aldolase (EC 4.1.2.25); 7,8-dihydroneopterin epimerase (EC 5.1.99.8). Genes: SAMN05661077_2043 (A0A0P9GLI7)
  7,8-dihydroneopterin = 6-hydroxymethyl-7,8-dihydropterin + glycolaldehyde [RHEA:10540]
  7,8-dihydroneopterin = 7,8-dihydromonapterin [RHEA:45328]

Sub-pathway: 7,8-dihydrofolate from 2-amino-4-hydroxy-6-hydroxymethyl-7,8-dihydropteridine diphosphate and 4-aminobenzoate
Step 1 of 2: dihydropteroate synthase (EC 2.5.1.15). Genes: SAMN05661077_2522 (A0A0N8PNI8)
  (7,8-dihydropterin-6-yl)methyl diphosphate + 4-aminobenzoate = 7,8-dihydropteroate + diphosphate [RHEA:19949]
Step 2 of 2: tetrahydrofolate synthase (EC 6.3.2.17); dihydrofolate synthase (EC 6.3.2.12). Genes: SAMN05661077_2664 (A0A0P9C6I0)
  (6S)-5,6,7,8-tetrahydrofolyl-(gamma-L-Glu)(n) + L-glutamate + ATP = (6S)-5,6,7,8-tetrahydrofolyl-(gamma-L-Glu)(n+1) + ADP + phosphate + H(+) [RHEA:10580]
  7,8-dihydropteroate + L-glutamate + ATP = 7,8-dihydrofolate + ADP + phosphate + H(+) [RHEA:23584]
  (6R)-5,10-methylenetetrahydrofolyl-(gamma-L-Glu)(n) + L-glutamate + ATP = (6R)-5,10-methylenetetrahydrofolyl-(gamma-L-Glu)(n+1) + ADP + phosphate + H(+) [RHEA:51912]
  10-formyltetrahydrofolyl-(gamma-L-Glu)(n) + L-glutamate + ATP = 10-formyltetrahydrofolyl-(gamma-L-Glu)(n+1) + ADP + phosphate + H(+) [RHEA:51904]

Sub-pathway: 5,6,7,8-tetrahydrofolate from 7,8-dihydrofolate
Step 1 of 1: dihydrofolate reductase (EC 1.5.1.3). Genes: SAMN05661077_1804 (A0A0N8PNH6), SAMN05661077_0606 (A0A0P9ED71)
  (6S)-5,6,7,8-tetrahydrofolate + NADP(+) = 7,8-dihydrofolate + NADPH + H(+) [RHEA:15009]

Not placed at a step:
Other members. Genes: SAMN05661077_2042 (A0A0N8PNB2), SAMN05661077_0641 (A0A0P9CMC6)
